Selenocompound metabolism in Micromonospora sp. (strain L5)
Subsystem of Path2Models BMID000000140699, a genome-scale metabolic model of Micromonospora sp. (strain L5). It holds 14 reactions and 24 genes.
The model assigns no subsystems; reactions are grouped by the KEGG pathway of their KEGG reaction, so a group may be only a fragment of its pathway. Arrows are two-way because the pipeline did not curate directions.

1. Hydrogen selenide:NADP+ oxidoreductase, EC 1.8.1.2, 1.8.1.9
   2 H(+) + 3 H2O + 3 NADP(+) + hydrogen selenide <=> 5 H(+) + selenous acid + 3 NADPH  (intracellular)
   Genes: ML5_1109 or ML5_6246

2. R09367
   H(+) + selenous acid + 4 glutathione <=> glutathione disulfide(2-) + 3 H2O + selenodiglutathione(2-)  (intracellular)

3. ATP:selenide, water phosphotransferase, EC 2.7.9.3
   H2O + ATP + hydrogen selenide <=> H(+) + selenophosphate + AMP + phosphate  (intracellular)
   Genes: ML5_1803 or MetaCyc_GHVN_1830_MONOMER

4. selenophosphate:L-seryl-tRNASec selenium transferase, EC 2.9.1.1
   H(+) + phosphate + L-selenocysteinyl-tRNA(Sec) <=> selenophosphate + L-seryl-tRNA(Sec)  (intracellular)
   Genes: ML5_5158 or ML5_5856 or MetaCyc_GHVN_5217_MONOMER or MetaCyc_GHVN_5915_MONOMER

5. L-selenocysteine selenide-lyase (L-alanine-forming), EC 4.4.1.16
   H(+) + L-alanine zwitterion + an oxidized electron acceptor + hydrogen selenide <=> AH2 + L-selenocysteine zwitterion  (intracellular)
   Genes: ML5_3989 or MetaCyc_GHVN_4045_MONOMER

6. O-phosphorylhomoserine:selenocysteine Se-(3-amino-3-carboxypropyl)transferase, EC 2.5.1.-, 2.5.1.48
   H(+) + O-phosphonato-L-homoserine(2-) + L-selenocysteine zwitterion <=> H(+) + L-selenocystathionine + phosphate  (intracellular)
   Genes: ML5_1174

7. O4-succinyl-L-homoserine:L-selenocysteine Se-(3-amino-3-carboxypropyl)transferase, EC 2.5.1.48
   H(+) + L-selenocystathionine + succinate(2-) <=> L-selenocysteine zwitterion + O-succinyl-L-homoserinate(1-)  (intracellular)
   Genes: ML5_1174

8. Selenocystathionine L-homocysteine-lyase (deaminating), EC 4.4.1.8
   2 H(+) + NH4(+) + pyruvate + selenohomocysteine <=> 2 H(+) + L-selenocystathionine + H2O  (intracellular)
   Genes: ML5_5314

9. ATP:selenate adenylyltransferase, EC 2.7.7.4
   2 H(+) + selenic acid + ATP <=> 2 H(+) + diphosphate(3-) + adenosine 5'-phosphoselenate  (intracellular)
   Genes: ML5_0471 or ML5_1000 or ML5_1001 or MetaCyc_GHVN_1016_MONOMER or MetaCyc_GHVN_1017_MONOMER

10. Selenomethionine:tRNAMet ligase (AMP-forming), EC 6.1.1.10
   diphosphate(3-) + AMP + Sem-tRNA(Met) <=> L-selenomethionine + ATP + tRNA(Met)  (intracellular)
   Genes: ML5_0984 or ML5_4612

11. Selenomethionine methanethiol-lyase (deaminating), EC 4.4.1.1, 4.4.1.11
   NH4(+) + 2-oxobutanoate + methylselenol <=> L-selenomethionine + H2O  (intracellular)
   Genes: ML5_3909 or ML5_1584

12. 5-methyltetrahydropteroyltri-L-glutamate:L-selenohomocysteine Se-methyltransferase, EC 2.1.1.13, 2.1.1.14
   5 H(+) + L-selenomethionine + tetrahydropteroyltri-L-glutamate(4-) <=> 5 H(+) + selenohomocysteine + 5-methyltetrahydropteroyltri-L-glutamate(4-)  (intracellular)
   Genes: ML5_4340 or ML5_5474 or MetaCyc_GHVN_4397_MONOMER

13. Se-methyl-L-selenocysteine methaneselenol-lyase (deaminating; pyruvate-forming), EC 4.4.1.16
   H2O + Se-methyl-L-selenocysteine zwitterion <=> NH4(+) + pyruvate + methylselenol  (intracellular)
   Genes: ML5_3989

14. methaneselenol:NADP+ oxidoreductase, EC 1.8.1.9
   2 H2O + 2 NADP(+) + methylselenol <=> 2 H(+) + Methylselenic acid + 2 NADPH  (intracellular)
   Genes: ML5_1109 or ML5_6246

Genes: ML5_1109, ML5_6246, ML5_1803, MetaCyc_GHVN_1830_MONOMER, ML5_3909, ML5_1584, ML5_0984, ML5_4612, ML5_1174, ML5_3989, MetaCyc_GHVN_4045_MONOMER, ML5_0471, ML5_1000, ML5_1001, MetaCyc_GHVN_1016_MONOMER, MetaCyc_GHVN_1017_MONOMER, ML5_5158, ML5_5856, MetaCyc_GHVN_5217_MONOMER, MetaCyc_GHVN_5915_MONOMER, ML5_5314, ML5_4340, ML5_5474, MetaCyc_GHVN_4397_MONOMER